Organism: Vibrio hangzhouensis. Proteins placed by automatic annotation (unreviewed entries).

Sub-pathway: protoheme from protoporphyrin-IX
Step 1 of 1: protoporphyrin ferrochelatase (EC 4.98.1.1); coproporphyrin ferrochelatase (EC 4.99.1.9). Genes: hemH (SAMN04488244_11981, A0A1H6B753)
  heme b + 2 H(+) = protoporphyrin IX + Fe(2+) [RHEA:22584]
  Fe-coproporphyrin III + 2 H(+) = coproporphyrin III + Fe(2+) [RHEA:49572]

Not placed at a step:
Other members. Genes: SAMN04488244_1395 (A0A1H6CGA3)

Pathway: protoheme biosynthesis (porphyrin-containing compound metabolism) in Vibrio hangzhouensis.
